Wybutosine-tRNA(Phe) biosynthesis in Accipiter nisus

Class: tRNA modification. Proteins placed by automatic annotation (unreviewed entries).

Member: tRNA(Phe) 7-[(3-amino-3-carboxypropyl)-4-demethylwyosine(37)-N(4)]-methyltransferase (EC 2.1.1.282). Genes: ENSANIG00000004772.1 (A0A8B9MLR2)
  4-demethyl-7-[(3S)-3-amino-3-carboxypropyl]wyosine(37) in tRNA(Phe) + S-adenosyl-L-methionine = 7-[(3S)-3-amino-3-carboxypropyl]wyosine(37) in tRNA(Phe) + S-adenosyl-L-homocysteine + H(+) [RHEA:36635]
Member: tRNA(Phe) {7-[3-amino-3-(methoxycarbonyl)propyl]wyosine(37)-N}-methoxycarbonyltransferase (EC 2.3.1.231); tRNA(Phe) [7-(3-amino-3-carboxypropyl)wyosine(37)-O]-methyltransferase (EC 2.1.1.290). Genes: ENSANIG00000000501.1 (A0A8B9M035)
  7-[(3S)-(3-amino-3-methoxycarbonyl)propyl]wyosine(37) in tRNA(Phe) + S-adenosyl-L-methionine + CO2 = wybutosine(37) in tRNA(Phe) + S-adenosyl-L-homocysteine + 2 H(+) [RHEA:37119]
  7-[(3S)-3-amino-3-carboxypropyl]wyosine(37) in tRNA(Phe) + S-adenosyl-L-methionine = 7-[(3S)-(3-amino-3-methoxycarbonyl)propyl]wyosine(37) in tRNA(Phe) + S-adenosyl-L-homocysteine [RHEA:36903]
